Organism: Cucumis melo
Source: PlantRegMap
Method: promoter scan with the factor's binding motif, no further support

Genes with the motif in their promoter (344):
MELO3C024762 MELO3C019267 MELO3C026202 MELO3C011027 MELO3C026107 MELO3C000076 MELO3C006427 MELO3C006695 MELO3C013510 MELO3C022055 MELO3C012319 MELO3C006493 MELO3C026806 MELO3C013273 MELO3C018906 MELO3C004996 MELO3C007119 MELO3C009790 MELO3C009804 MELO3C005703 MELO3C019594 MELO3C026411 MELO3C002107 MELO3C014573 MELO3C016185
MELO3C004466 MELO3C027047 MELO3C025400 MELO3C004653 MELO3C007000 MELO3C005656 MELO3C009891 MELO3C009490 MELO3C011832 MELO3C015299 MELO3C010983 MELO3C014282 MELO3C020839 MELO3C003729 MELO3C020485 MELO3C010628 MELO3C024862 MELO3C015313 MELO3C018943 MELO3C018834 MELO3C010102 MELO3C025070 MELO3C006614 MELO3C004895 MELO3C020984
MELO3C017184 MELO3C006435 MELO3C010620 MELO3C010116 MELO3C003214 MELO3C012083 MELO3C011842 MELO3C015530 MELO3C022793 MELO3C019885 MELO3C009027 MELO3C007387 MELO3C016799 MELO3C000309 MELO3C017485 MELO3C014591 MELO3C012633 MELO3C011666 MELO3C013666 MELO3C023321 MELO3C021222 MELO3C010962 MELO3C016412 MELO3C017836 MELO3C024779
MELO3C022040 MELO3C005407 MELO3C010699 MELO3C022533 MELO3C021364 MELO3C011140 MELO3C026390 MELO3C007410 MELO3C011187 MELO3C009416 MELO3C023840 MELO3C019814 MELO3C011643 MELO3C011892 MELO3C011708 MELO3C009979 MELO3C012607 MELO3C016351 MELO3C015945 MELO3C017667 MELO3C007458 MELO3C022819 MELO3C017379 MELO3C006201 MELO3C000760
MELO3C003817 MELO3C007684 MELO3C024363 MELO3C004699 MELO3C012256 MELO3C025778 MELO3C004566 MELO3C003080 MELO3C011414 MELO3C012917 MELO3C020407 MELO3C012870 MELO3C010911 MELO3C014508 MELO3C022743 MELO3C011333 MELO3C012638 MELO3C016392 MELO3C010136 MELO3C011844 MELO3C015096 MELO3C007900 MELO3C005633 MELO3C000089 MELO3C016335
MELO3C006426 MELO3C014641 MELO3C007874 MELO3C026326 MELO3C005387 MELO3C000341 MELO3C010302 MELO3C013332 MELO3C022109 MELO3C023792 MELO3C026013 MELO3C015921 MELO3C013649 MELO3C026492 MELO3C002507 MELO3C007723 MELO3C004954 MELO3C009751 MELO3C023065 MELO3C020717 MELO3C016252 MELO3C018276 MELO3C006846 MELO3C012925 MELO3C026680
MELO3C003017 MELO3C011836 MELO3C015415 MELO3C011104 MELO3C007351 MELO3C025297 MELO3C023147 MELO3C023772 MELO3C004524 MELO3C011332 MELO3C022646 MELO3C003232 MELO3C002127 MELO3C013967 MELO3C004650 MELO3C025674 MELO3C007824 MELO3C002906 MELO3C006124 MELO3C018965 MELO3C017505 MELO3C019953 MELO3C002999 MELO3C015216 MELO3C018065
MELO3C010478 MELO3C007555 MELO3C004835 MELO3C002837 MELO3C002519 MELO3C012261 MELO3C012422 MELO3C020138 MELO3C021730 MELO3C005468 MELO3C027164 MELO3C003240 MELO3C019728 MELO3C015770 MELO3C022029 MELO3C017818 MELO3C020534 MELO3C023008 MELO3C025142 MELO3C023522 MELO3C017565 MELO3C005640 MELO3C017022 MELO3C022008 MELO3C000527
MELO3C023463 MELO3C013460 MELO3C020096 MELO3C023344 MELO3C006046 MELO3C021442 MELO3C015441 MELO3C010947 MELO3C001065 MELO3C011213 MELO3C011991 MELO3C002073 MELO3C018369 MELO3C027211 MELO3C004095 MELO3C003241 MELO3C026919 MELO3C015016 MELO3C023844 MELO3C020122 MELO3C015413 MELO3C004137 MELO3C010961 MELO3C024693 MELO3C021215
MELO3C003374 MELO3C021750 MELO3C010642 MELO3C009877 MELO3C015040 MELO3C009487 MELO3C006449 MELO3C003919 MELO3C016420 MELO3C020857 MELO3C022470 MELO3C013445 MELO3C021896 MELO3C026995 MELO3C025872 MELO3C013271 MELO3C019993 MELO3C003403 MELO3C007435 MELO3C009243 MELO3C010106 MELO3C022129 MELO3C025560 MELO3C012996 MELO3C014473
MELO3C015899 MELO3C020778 MELO3C021249 MELO3C017377 MELO3C017540 MELO3C004908 MELO3C022148 MELO3C003850 MELO3C000330 MELO3C026445 MELO3C010822 MELO3C013892 MELO3C010119 MELO3C016313 MELO3C016251 MELO3C002857 MELO3C026020 MELO3C019806 MELO3C008005 MELO3C008474 MELO3C000837 MELO3C021334 MELO3C024587 MELO3C011646 MELO3C012210
MELO3C013021 MELO3C005526 MELO3C002578 MELO3C003849 MELO3C025083 MELO3C002033 MELO3C007380 MELO3C008339 MELO3C022128 MELO3C012795 MELO3C023251 MELO3C012464 MELO3C018921 MELO3C014099 MELO3C024462 MELO3C008699 MELO3C027208 MELO3C003154 MELO3C015256 MELO3C012471 MELO3C026152 MELO3C026143 MELO3C006869 MELO3C025901 MELO3C014551
MELO3C012023 MELO3C003039 MELO3C009254 MELO3C008728 MELO3C023314 MELO3C025745 MELO3C025761 MELO3C008009 MELO3C013464 MELO3C015057 MELO3C017749 MELO3C012586 MELO3C026196 MELO3C020191 MELO3C019019 MELO3C025040 MELO3C018876 MELO3C007702 MELO3C024310 MELO3C016856 MELO3C025145 MELO3C009806 MELO3C004189 MELO3C010275 MELO3C015066
MELO3C000153 MELO3C021138 MELO3C022070 MELO3C006353 MELO3C010739 MELO3C003295 MELO3C027077 MELO3C006854 MELO3C012599 MELO3C007285 MELO3C006908 MELO3C012481 MELO3C009272 MELO3C008547 MELO3C003209 MELO3C020154 MELO3C013485 MELO3C012164 MELO3C003544

Regulon: MELO3C011546 targets
